A KEGG organism pathway
Organism: Brevibacillus borstelensis (Prokaryotes > Bacteria > Bacilli > Brevibacillus)
The steps and any description are KEGG's general ones. This genome's genes are matched to them by orthology.
Only part of this genome's gene assignments is listed here.

Reactions:
  trans-3-Chloro-2-propene-1-ol => trans-3-Chloroallyl aldehyde. trans-3-Chloro-2-propene-1-ol + NAD+ <=> trans-3-Chloroallyl aldehyde + NADH + H+ (R05233, EC 1.1.1.1). Catalysed by S-(hydroxymethyl)glutathione dehydrogenase / alcohol dehydrogenase: RFB14_13290; alcohol dehydrogenase, propanol-preferring: adhP (RFB14_04100).
  cis-3-Chloro-2-propene-1-ol => cis-3-Chloroallyl aldehyde. cis-3-Chloro-2-propene-1-ol + NAD+ <=> cis-3-Chloroallyl aldehyde + NADH + H+ (R05234, EC 1.1.1.1). Catalysed by S-(hydroxymethyl)glutathione dehydrogenase / alcohol dehydrogenase: RFB14_13290; alcohol dehydrogenase, propanol-preferring: adhP.

This pathway is Chloroalkane and chloroalkene degradation - Brevibacillus borstelensis.
KEGG pathway bbor00625
Class: Metabolism > Xenobiotics biodegradation and metabolism
